# RNA processing > organelle machinery > RNA modification > C-to-U RNA editing > PPR-type RNA editing factor activities > RNA editing factor (MEF21)

Organism: Davidia involucrata
Source: MapMan bin assignment (PLAZA 5.0)

Genes assigned to this bin (1):
- Dinv30239

Identifier: 16.11.3.3.4.16
Parent bin: RNA processing > organelle machinery > RNA modification > C-to-U RNA editing > PPR-type RNA editing factor activities
